A KEGG organism pathway
Organism: Hordeum vulgare subsp. vulgare (domesticated barley) (Eukaryotes > Plants > Monocots > Grass family)
Projected from a reference pathway through KEGG orthologs, so not all of it need apply to this organism.

Reaction sequence 1 (genes listed for only part of it):
1) (S)-2,3-Epoxysqualene => Cycloartenol. Reaction R03200. No gene is listed for this step.
2) Cycloartenol => 24-Methylidenecycloartanol. Reaction R07481. No gene is listed for this step.
3) 24-Methylidenecycloartanol => 3beta-Hydroxy-4beta,14alpha-dimethyl-9beta,19-cyclo-5alpha-ergost-24(24(1))-en-4alpha-carboxylate. Reaction R12377. No gene is listed for this step.
4) 3beta-Hydroxy-4beta,14alpha-dimethyl-9beta,19-cyclo-5alpha-ergost-24(24(1))-en-4alpha-carboxylate => Cycloeucalenone. 3beta-Hydroxy-4beta,14alpha-dimethyl-9beta,19-cyclo-5alpha-ergost-24(24(1))-en-4alpha-carboxylate + NAD+ <=> Cycloeucalenone + NADH + CO2 + H+ (R12371, EC 1.1.1.418). Catalysed by plant 3beta-hydroxysteroid-4alpha-carboxylate 3-dehydrogenase: 123448493.
5) Cycloeucalenone => Cycloeucalenol. Reaction R12399. No gene is listed for this step.
6) Cycloeucalenol <=> Obtusifoliol (R03775, EC 5.5.1.9). Catalysed by cycloeucalenol cycloisomerase: 123447753.
7) Obtusifoliol => 4alpha-Methyl-5alpha-ergosta-8,14,24(28)-trien-3beta-ol. Reaction R05731. No gene is listed for this step.
8) 4alpha-Methyl-5alpha-ergosta-8,14,24(28)-trien-3beta-ol => 4alpha-Methylfecosterol. 4alpha-Methyl-5alpha-ergosta-8,14,24(28)-trien-3beta-ol + NADPH + H+ <=> 4alpha-Methylfecosterol + NADP+ (R07483, EC 1.3.1.70). Catalysed by Delta14-sterol reductase: 123451499.
9) 4alpha-Methylfecosterol <=> 24-Methylenelophenol (R07484, EC 5.3.3.5). Catalysed by cholestenol Delta-isomerase: 123442723.
10) 24-Methylenelophenol => 24-Ethylidenelophenol. S-Adenosyl-L-methionine + 24-Methylenelophenol <=> S-Adenosyl-L-homocysteine + 24-Ethylidenelophenol (R05776, EC 2.1.1.143). Catalysed by 24-methylenesterol C-methyltransferase: 123411259, 123449744.
11) 24-Ethylidenelophenol => 4alpha-Carboxy-stigmasta-7,24(24(1))-dien-3beta-ol. 24-Ethylidenelophenol + 6 Ferrocytochrome b5 + 3 Oxygen + 6 H+ <=> 4alpha-Carboxy-stigmasta-7,24(24(1))-dien-3beta-ol + 6 Ferricytochrome b5 + 4 H2O (R12379, EC 1.14.18.11). Catalysed by plant 4alpha-monomethylsterol monooxygenase: 123448236.
12) 4alpha-Carboxy-stigmasta-7,24(24(1))-dien-3beta-ol => Avenastenone. 4alpha-Carboxy-stigmasta-7,24(24(1))-dien-3beta-ol + NAD+ <=> Avenastenone + NADH + CO2 + H+ (R12376, EC 1.1.1.418). Catalysed by plant 3beta-hydroxysteroid-4alpha-carboxylate 3-dehydrogenase: 123448493.
13) Avenastenone => Delta7-Avenasterol. Reaction R12401. No gene is listed for this step.
14) Delta7-Avenasterol => 5-Dehydroavenasterol. Delta7-Avenasterol + 2 Ferrocytochrome b5 + Oxygen + 2 H+ <=> 5-Dehydroavenasterol + 2 Ferricytochrome b5 + 2 H2O (R07486, EC 1.14.19.20). Catalysed by Delta7-sterol 5-desaturase: 123442563.
15) 5-Dehydroavenasterol <=> Isofucosterol (R07487, EC 1.3.1.21). Catalysed by 7-dehydrocholesterol reductase: 123445490.
16) Isofucosterol => beta-Sitosterol. Isofucosterol + NADPH + H+ <=> beta-Sitosterol + NADP+ (R07488, EC 1.3.1.-). Catalysed by Delta24-sterol reductase: 123406994.
17) From the product of step 9: 24-Methylenelophenol => 3beta-Hydroxyergosta-7,24(24(1))-dien-4alpha-carboxylate. 24-Methylenelophenol + 6 Ferrocytochrome b5 + 3 Oxygen + 6 H+ <=> 3beta-Hydroxyergosta-7,24(24(1))-dien-4alpha-carboxylate + 6 Ferricytochrome b5 + 4 H2O (R12378, EC 1.14.18.11). Catalysed by plant 4alpha-monomethylsterol monooxygenase: 123448236.
18) 3beta-Hydroxyergosta-7,24(24(1))-dien-4alpha-carboxylate => Episterone. 3beta-Hydroxyergosta-7,24(24(1))-dien-4alpha-carboxylate + NAD+ <=> Episterone + NADH + CO2 + H+ (R12375, EC 1.1.1.418). Catalysed by plant 3beta-hydroxysteroid-4alpha-carboxylate 3-dehydrogenase: 123448493.
19) Episterone => Episterol. Reaction R12400. No gene is listed for this step.
20) Episterol => 5-Dehydroepisterol. Episterol + 2 Ferrocytochrome b5 + Oxygen + 2 H+ <=> 5-Dehydroepisterol + 2 Ferricytochrome b5 + 2 H2O (R07491, EC 1.14.19.20). Catalysed by Delta7-sterol 5-desaturase: 123442563.
21) 5-Dehydroepisterol <=> 24-Methylenecholesterol (R07492, EC 1.3.1.21). Catalysed by 7-dehydrocholesterol reductase: 123445490.
22) 24-Methylenecholesterol => Campesterol. 24-Methylenecholesterol + NADPH + H+ <=> Campesterol + NADP+ (R07493, EC 1.3.1.-). Catalysed by Delta24-sterol reductase: 123406994.

Reaction sequence 2 (genes listed for only part of it):
1) trans,trans-Farnesyl diphosphate => Presqualene diphosphate. 2 trans,trans-Farnesyl diphosphate <=> Diphosphate + Presqualene diphosphate (R00702, EC 2.5.1.21). Catalysed by farnesyl-diphosphate farnesyltransferase: 123452848.
2) Presqualene diphosphate => Squalene. Presqualene diphosphate + NADPH + H+ <=> Diphosphate + Squalene + NADP+ (R02872, EC 2.5.1.21). Catalysed by farnesyl-diphosphate farnesyltransferase: 123452848.
3) Squalene => (S)-2,3-Epoxysqualene. Squalene + Oxygen + [Reduced NADPH---hemoprotein reductase] <=> (S)-2,3-Epoxysqualene + [Oxidized NADPH---hemoprotein reductase] + H2O (R02874, EC 1.14.14.17). Catalysed by squalene monooxygenase: 123449244.
4) (S)-2,3-Epoxysqualene => Lanosterol. Reaction R03199. No gene is listed for this step.
5) Lanosterol => 4,4-Dimethyl-5alpha-cholesta-8,14,24-trien-3beta-ol. Reaction R05640. No gene is listed for this step.
6) 4,4-Dimethyl-5alpha-cholesta-8,14,24-trien-3beta-ol => 14-Demethyllanosterol. 14-Demethyllanosterol + NADP+ <=> 4,4-Dimethyl-5alpha-cholesta-8,14,24-trien-3beta-ol + NADPH + H+ (R05639, EC 1.3.1.70). Catalysed by Delta14-sterol reductase: 123451499.
7) 14-Demethyllanosterol => 4alpha-Methylzymosterol-4-carboxylate. Reaction R07509. No gene is listed for this step.
8) 4alpha-Methylzymosterol-4-carboxylate => 3-Keto-4-methylzymosterol. Reaction R07494. No gene is listed for this step.
9) 3-Keto-4-methylzymosterol => 4alpha-Methylzymosterol. Reaction R07495. No gene is listed for this step.
10) 4alpha-Methylzymosterol => 4alpha-Carboxy-5alpha-cholesta-8,24-dien-3beta-ol. Reaction R12403. No gene is listed for this step.
11) 4alpha-Carboxy-5alpha-cholesta-8,24-dien-3beta-ol => Zymosterone. Reaction R12404. No gene is listed for this step.
12) Zymosterone => Zymosterol. Reaction R12405. No gene is listed for this step.
13) Zymosterol <=> 5alpha-Cholest-8-en-3beta-ol. Zymosterol + NADPH + H+ <=> 5alpha-Cholest-8-en-3beta-ol + NADP+ (R07498, EC 1.3.1.72). Catalysed by Delta24-sterol reductase: 123406994.
14) 5alpha-Cholest-8-en-3beta-ol => Lathosterol. Lathosterol <=> 5alpha-Cholest-8-en-3beta-ol (R03353, EC 5.3.3.5). Catalysed by cholestenol Delta-isomerase: 123442723.
15) Lathosterol => 7-Dehydrocholesterol. Lathosterol + 2 Ferrocytochrome b5 + Oxygen + 2 H+ <=> 7-Dehydrocholesterol + 2 Ferricytochrome b5 + 2 H2O (R07215, EC 1.14.19.20). Catalysed by Delta7-sterol 5-desaturase: 123442563.
16) 7-Dehydrocholesterol => Cholesterol. Cholesterol + NAD+ <=> 7-Dehydrocholesterol + NADH + H+ (R01451, EC 1.3.1.21). Catalysed by 7-dehydrocholesterol reductase: 123445490. Alternatively: Cholesterol + NADP+ <=> 7-Dehydrocholesterol + NADPH + H+ (R01456, EC 1.3.1.21). Catalysed by 7-dehydrocholesterol reductase: 123445490.

Further reactions:
beta-Sitosterol => Stigmasterol. beta-Sitosterol + NADPH + H+ + Oxygen <=> Stigmasterol + NADP+ + 2 H2O (R07489, EC 1.14.19.41). Catalysed by sterol 22-desaturase: 123443155.
Episterol => 5,7,24(28)-Ergostatrienol. Episterol + 2 Ferrocytochrome b5 + Oxygen + 2 H+ <=> 5,7,24(28)-Ergostatrienol + 2 Ferricytochrome b5 + 2 H2O (R07505). Catalysed by Delta7-sterol 5-desaturase: 123442563.
24-Methylenecholesterol => 24-epi-Campesterol. 24-Methylenecholesterol + NADPH + H+ <=> 24-epi-Campesterol + NADP+ (R11096, EC 1.3.1.-). Catalysed by Delta24-sterol reductase: 123406994.
24-epi-Campesterol => Brassicasterol. 24-epi-Campesterol + NADPH + H+ + Oxygen <=> Brassicasterol + NADP+ + 2 H2O (R11097, EC 1.14.19.41). Catalysed by sterol 22-desaturase: 123443155.
Lanosterol <=> 24,25-Dihydrolanosterol. Lanosterol + NADPH + H+ <=> 24,25-Dihydrolanosterol + NADP+ (R03689, EC 1.3.1.72). Catalysed by Delta24-sterol reductase: 123406994.
14-Demethyllanosterol <=> 4,4-Dimethyl-5alpha-cholesta-8-en-3beta-ol. 14-Demethyllanosterol + NADPH + H+ <=> 4,4-Dimethyl-5alpha-cholesta-8-en-3beta-ol + NADP+ (R07499, EC 1.3.1.72). Catalysed by Delta24-sterol reductase: 123406994.
Zymosterol <=> 5alpha-Cholesta-7,24-dien-3beta-ol (R04804, EC 5.3.3.5). Catalysed by cholestenol Delta-isomerase: 123442723.
7-Dehydrodesmosterol <=> 7-Dehydrocholesterol. 7-Dehydrodesmosterol + NADPH + H+ <=> 7-Dehydrocholesterol + NADP+ (R07507, EC 1.3.1.72). Catalysed by Delta24-sterol reductase: 123406994.
Lathosterol <=> 5alpha-Cholesta-7,24-dien-3beta-ol. Lathosterol + NADP+ <=> 5alpha-Cholesta-7,24-dien-3beta-ol + NADPH + H+ (R05703, EC 1.3.1.72). Catalysed by Delta24-sterol reductase: 123406994.
Cholesterol <=> Desmosterol. Cholesterol + NADP+ <=> Desmosterol + H+ + NADPH (R01457, EC 1.3.1.72). Catalysed by Delta24-sterol reductase: 123406994.
Cholesterol ester => Cholesterol. Cholesterol ester + H2O <=> Cholesterol + Fatty acid (R01462, EC 3.1.1.13). Catalysed by TAG lipase / steryl ester hydrolase / phospholipase A2 / LPA acyltransferase: 123405177, 123444474, 123452930.

The pathway described above: Steroid biosynthesis - Hordeum vulgare subsp. vulgare (domesticated barley)
KEGG pathway hvg00100
Class: Metabolism > Lipid metabolism

Modules complete in this genome:
Phytosterol biosynthesis, squalene 2,3-epoxide => campesterol/sitosterol (M00917)
